One subsystem of EMBL GEMs Bacillus cihuensis FJAT 14515, a genome-scale metabolic model of Bacillus cihuensis FJAT 14515: 21 reactions and 25 genes.
The model file names no subsystems; reactions are grouped by the subsystem or pathway that their identifiers have in BiGG, VMH, KEGG or MetaCyc, so a group may be only a fragment of its pathway.

1. Phosphoribosylaminoimidazole carboxylase, EC 6.3.4.18
   5-amino-1-(5-phospho-D-ribosyl)imidazole + ATP + Bicarbonate → 5-phosphoribosyl-5-carboxyaminoimidazole + ADP + H+ + Phosphate  (cytosol)
   Genes: WP_028390887.1

2. Phosphoribosylaminoimidazole carboxylase (mutase rxn), EC 5.4.99.18
   5-amino-1-(5-phospho-D-ribosyl)imidazole-4-carboxylate ⇌ 5-phosphoribosyl-5-carboxyaminoimidazole  (cytosol)
   Genes: WP_028390887.1

3. Aspartate carbamoyltransferase, EC 2.1.3.2
   L-Aspartate + Carbamoyl phosphate → N-Carbamoyl-L-aspartate + H+ + Phosphate  (cytosol)
   Genes: WP_028392920.1

4. Dihydroorotase, EC 3.5.2.3
   (S)-Dihydroorotate + H2O ⇌ N-Carbamoyl-L-aspartate + H+  (cytosol)
   Genes: WP_028392919.1 or WP_028393280.1

5. CTP synthase (glutamine), EC 6.3.4.2
   ATP + L-Glutamine + H2O + UTP → ADP + CTP + L-Glutamate + 2 H+ + Phosphate  (cytosol)
   Genes: WP_028393416.1

6. Dihydoorotic acid dehydrogenase  irreversible, EC 1.3.99.11
   (S)-Dihydroorotate + O2 → Hydrogen peroxide + Orotate  (cytosol)
   Genes: WP_028392915.1 and WP_028392916.1

7. Orotate phosphoribosyltransferase, EC 2.4.2.10
   Orotidine 5'-phosphate + Diphosphate ⇌ Orotate + 5-Phospho-alpha-D-ribose 1-diphosphate  (cytosol)
   Genes: WP_034302040.1

8. Glutamine phosphoribosyldiphosphate amidotransferase, EC 2.4.2.14
   L-Glutamine + H2O + 5-Phospho-alpha-D-ribose 1-diphosphate → L-Glutamate + Diphosphate + 5-Phospho-beta-D-ribosylamine  (cytosol)
   Genes: WP_028389705.1

9. Phosphoribosylglycinamide synthase, EC 6.3.4.13
   ATP + Glycine + 5-Phospho-beta-D-ribosylamine ⇌ ADP + N1-(5-Phospho-D-ribosyl)glycinamide + H+ + Phosphate  (cytosol)
   Genes: WP_028389709.1 or WP_028392020.1

10. Phosphoribosylglycinamide formyltransferase, EC 2.1.2.2
   10-Formyltetrahydrofolate + N1-(5-Phospho-D-ribosyl)glycinamide ⇌ N2-Formyl-N1-(5-phospho-D-ribosyl)glycinamide + H+ + 5,6,7,8-Tetrahydrofolate  (cytosol)
   Genes: WP_028389707.1

11. Phosphoribosylaminoimidazolecarboxamide formyltransferase, EC 2.1.2.3
   10-Formyltetrahydrofolate + 5-Amino-1-(5-Phospho-D-ribosyl)imidazole-4-carboxamide ⇌ 5-Formamido-1-(5-phospho-D-ribosyl)imidazole-4-carboxamide + 5,6,7,8-Tetrahydrofolate  (cytosol)
   Genes: WP_028389708.1

12. GAR transformylase-T, EC 2.1.2.-
   ATP + Formate + N1-(5-Phospho-D-ribosyl)glycinamide → ADP + N2-Formyl-N1-(5-phospho-D-ribosyl)glycinamide + H+ + Phosphate  (cytosol)
   Genes: WP_028391249.1

13. Orotidine-5'-phosphate decarboxylase, EC 4.1.1.23
   H+ + Orotidine 5'-phosphate → CO2 + UMP  (cytosol)
   Genes: WP_028392914.1

14. Phosphoribosylaminoimidazolesuccinocarboxamide synthase, EC 6.3.2.6
   5-amino-1-(5-phospho-D-ribosyl)imidazole-4-carboxylate + L-Aspartate + ATP → (S)-2-[5-Amino-1-(5-phospho-D-ribosyl)imidazole-4-carboxamido]succinate + ADP + H+ + Phosphate  (cytosol)
   Genes: WP_028389701.1 or WP_028390200.1

15. Adenylosuccinate lyase, EC 4.3.2.2
   (S)-2-[5-Amino-1-(5-phospho-D-ribosyl)imidazole-4-carboxamido]succinate ⇌ 5-Amino-1-(5-Phospho-D-ribosyl)imidazole-4-carboxamide + Fumarate  (cytosol)
   Genes: WP_028389700.1

16. Adenylsuccinate lyase, EC 4.3.2.2
   N6-(1,2-Dicarboxyethyl)-AMP ⇌ AMP + Fumarate  (cytosol)
   Genes: WP_028389700.1

17. Adenylosuccinate synthase, EC 6.3.4.4
   L-Aspartate + GTP + IMP → N6-(1,2-Dicarboxyethyl)-AMP + GDP + 2 H+ + Phosphate  (cytosol)
   Genes: WP_028393804.1

18. Guanylate kinase  GMPdATP, EC 2.7.4.8
   DATP + GMP ⇌ DADP + GDP  (cytosol)
   Genes: WP_028392908.1

19. GMP reductase, EC 1.7.1.7
   GMP + 2 H+ + NADPH → IMP + NADP+ + Ammonium  (cytosol)
   Genes: WP_028390922.1

20. IMP dehydrogenase, EC 1.1.1.205
   H2O + IMP + NAD+ → H+ + NADH + Xanthosine 5'-phosphate  (cytosol)
   Genes: WP_028390599.1 or WP_028391368.1

21. GMP synthase, EC 6.3.5.2
   ATP + L-Glutamine + H2O + Xanthosine 5'-phosphate → AMP + L-Glutamate + GMP + 2 H+ + Diphosphate  (cytosol)
   Genes: WP_028393822.1 or WP_028394097.1

Subsystem: Purine and Pyrimidine Biosynthesis